Target: Cd248
Organism: Mus musculus (translated from human by orthology)
Identifier: Q91V98
Protein name: Endosialin

Regulation collected from pathway and interaction resources:
- Mmrn2 (Multimerin-2) acts on Cd248 [ICELLNET, connectomeDB2020; PMID 28671670]